IMP biosynthesis via de novo pathway in Podilymbus podiceps

Class: Purine metabolism. Proteins placed by automatic annotation (unreviewed entries).

Sub-pathway: 5-amino-1-(5-phospho-D-ribosyl)imidazole from N(2)-formyl-N(1)-(5-phospho-D-ribosyl)glycinamide
Step 2 of 2: phosphoribosylformylglycinamidine cyclo-ligase (EC 6.3.3.1); phosphoribosylamine--glycine ligase (EC 6.3.4.13); phosphoribosylglycinamide formyltransferase 1 (EC 2.1.2.2). Genes: Gart (PODPOD_R02431, A0A7L0T6D9)
  2-formamido-N(1)-(5-O-phospho-beta-D-ribosyl)acetamidine + ATP = 5-amino-1-(5-phospho-beta-D-ribosyl)imidazole + ADP + phosphate + H(+) [RHEA:23032]
  5-phospho-beta-D-ribosylamine + glycine + ATP = N(1)-(5-phospho-beta-D-ribosyl)glycinamide + ADP + phosphate + H(+) [RHEA:17453]
  N(1)-(5-phospho-beta-D-ribosyl)glycinamide + (6R)-10-formyltetrahydrofolate = N(2)-formyl-N(1)-(5-phospho-beta-D-ribosyl)glycinamide + (6S)-5,6,7,8-tetrahydrofolate + H(+) [RHEA:15053]

Sub-pathway: 5-amino-1-(5-phospho-D-ribosyl)imidazole-4-carboxamide from 5-amino-1-(5-phospho-D-ribosyl)imidazole-4-carboxylate
Step 2 of 2: adenylosuccinate lyase (EC 4.3.2.2). Genes: Adsl (PODPOD_R00049, A0A7L0SJG8)
  N(6)-(1,2-dicarboxyethyl)-AMP = fumarate + AMP [RHEA:16853]
  (2S)-2-[5-amino-1-(5-phospho-beta-D-ribosyl)imidazole-4-carboxamido]succinate = 5-amino-1-(5-phospho-beta-D-ribosyl)imidazole-4-carboxamide + fumarate [RHEA:23920]

Sub-pathway: IMP from 5-formamido-1-(5-phospho-D-ribosyl)imidazole-4-carboxamide
Step 1 of 1: IMP cyclohydrolase (EC 3.5.4.10); phosphoribosylaminoimidazolecarboxamide formyltransferase (EC 2.1.2.3). Genes: Atic (PODPOD_R11193, A0A7L0T578)
  IMP + H2O = 5-formamido-1-(5-phospho-D-ribosyl)imidazole-4-carboxamide [RHEA:18445]
  (6R)-10-formyltetrahydrofolate + 5-amino-1-(5-phospho-beta-D-ribosyl)imidazole-4-carboxamide = 5-formamido-1-(5-phospho-D-ribosyl)imidazole-4-carboxamide + (6S)-5,6,7,8-tetrahydrofolate [RHEA:22192]
  10-formyldihydrofolate + 5-amino-1-(5-phospho-beta-D-ribosyl)imidazole-4-carboxamide = 5-formamido-1-(5-phospho-D-ribosyl)imidazole-4-carboxamide + 7,8-dihydrofolate [RHEA:59144]

Not placed at a step:
Other members. Genes: Airc (PODPOD_R04223, A0A7L0T6A0)
